# RNA processing > organelle machinery > ribonuclease activities

Organism: Gossypium hirsutum
Source: MapMan bin assignment (PLAZA 5.0)

RNA processing > organelle machinery > ribonuclease activities > polynucleotide phosphorylase (PNP) (4):
Gohir.A09G028200, Gohir.A11G229100, Gohir.D09G027600, Gohir.D11G241200

RNA processing > organelle machinery > ribonuclease activities > exoribonuclease (RNase R) (2):
- Gohir.A09G155500
- Gohir.D09G151000

RNA processing > organelle machinery > ribonuclease activities > endoribonuclease (RNase E) (2):
- Gohir.D11G154800
- Gohir.A11G148000

RNA processing > organelle machinery > ribonuclease activities > exo-/endoribonuclease (RNase J) (4):
Gohir.A07G051700 Gohir.D03G113500 Gohir.D07G056200 Gohir.A03G053500

RNA processing > organelle machinery > ribonuclease activities > endoribonuclease (CSP41) (4):
Gohir.A08G067200 Gohir.A11G274700 Gohir.D08G075700 Gohir.D11G284900

RNA processing > organelle machinery > ribonuclease activities > exoribonuclease (ERIL) (3):
- Gohir.A01G060866
- Gohir.A01G060932
- Gohir.D01G047400

RNA processing > organelle machinery > ribonuclease activities > endoribonuclease (MNU) (2):
- Gohir.A11G223950
- Gohir.D11G226360

RNA processing > organelle machinery > ribonuclease activities > endoribonuclease (RNC3/4) (2):
- Gohir.A10G060500
- Gohir.D10G061500

RNA processing > organelle machinery > ribonuclease activities > endoribonuclease (YbeY) (2):
- Gohir.D06G090400
- Gohir.A06G091200

Identifier: 16.11.1
Parent bin: RNA processing > organelle machinery
Child terms with annotated genes: RNA processing > organelle machinery > ribonuclease activities > polynucleotide phosphorylase (PNP) (4); RNA processing > organelle machinery > ribonuclease activities > exoribonuclease (RNase R) (2); RNA processing > organelle machinery > ribonuclease activities > endoribonuclease (RNase E) (2); RNA processing > organelle machinery > ribonuclease activities > exo-/endoribonuclease (RNase J) (4); RNA processing > organelle machinery > ribonuclease activities > endoribonuclease (CSP41) (4); RNA processing > organelle machinery > ribonuclease activities > exoribonuclease (ERIL) (3); RNA processing > organelle machinery > ribonuclease activities > endoribonuclease (MNU) (2); RNA processing > organelle machinery > ribonuclease activities > endoribonuclease (RNC3/4) (2); RNA processing > organelle machinery > ribonuclease activities > endoribonuclease (YbeY) (2)
